NAD(+) biosynthesis in Hanseniaspora osmophila

Class: Cofactor biosynthesis. Proteins placed by automatic annotation (unreviewed entries).

Sub-pathway: NAD(+) from nicotinamide D-ribonucleotide
Step 1 of 1: nicotinamide-nucleotide adenylyltransferase (EC 2.7.7.1). Genes: AWRI3579_g1640 (A0A1E5RIT7)
  beta-nicotinamide D-ribonucleotide + ATP + H(+) = diphosphate + NAD(+) [RHEA:21360]

Sub-pathway: nicotinate D-ribonucleotide from nicotinate
Step 1 of 1: nicotinate phosphoribosyltransferase (EC 6.3.4.21). Genes: AWRI3579_g3372 (A0A1E5R7F0)
  5-phospho-alpha-D-ribose 1-diphosphate + nicotinate + ATP + H2O = nicotinate beta-D-ribonucleotide + ADP + phosphate + diphosphate [RHEA:36163]

Sub-pathway: deamido-NAD(+) from nicotinate D-ribonucleotide
Step 1 of 1: nicotinate-nucleotide adenylyltransferase (EC 2.7.7.18); nicotinamide-nucleotide adenylyltransferase (EC 2.7.7.1). Genes: AWRI3579_g2579 (A0A1E5RBH7)
  nicotinate beta-D-ribonucleotide + ATP + H(+) = deamido-NAD(+) + diphosphate [RHEA:22860]
  beta-nicotinamide D-ribonucleotide + ATP + H(+) = diphosphate + NAD(+) [RHEA:21360]

Sub-pathway: NAD(+) from deamido-NAD(+) (L-Gln route)
Step 1 of 1: NAD(+) synthase (glutamine-hydrolyzing) (EC 6.3.5.1). Genes: AWRI3579_g3986 (A0A1E5R1Q6)
  deamido-NAD(+) + L-glutamine + ATP + H2O = L-glutamate + AMP + diphosphate + NAD(+) + H(+) [RHEA:24384]
